# Protein export - Campylobacter devanensis
KEGG pathway cdev03060
Organism: Campylobacter devanensis (Prokaryotes > Bacteria > Campylobacterota > Campylobacter)
Projected from a reference pathway through KEGG orthologs, so not all of it need apply to this organism.
Class: Genetic Information Processing > Folding, sorting and degradation

The protein export is the active transport of proteins from the cytoplasm to the exterior of the cell, or to the periplasmic compartment in Gram-negative bacteria. The sec dependent pathway is the general protein export system that transports newly synthesized proteins into or across the cell membrane. The translocation channel is formed from a conserved trimeric membrane protein complex, called the Sec61/SecY complex. The twin-arginine translocation (Tat) pathway is another protein transport system that transports folded proteins in bacteria, archaea, and chloroplasts. Many Tat systems comprise three functionally different membrane proteins, TatA, TatB, and TatC, but TatA and TatE seem to have overlapping functions, with TatA having by far the more important role.

## Genes
CIGN_1623: signal recognition particle 4.5S RNA [K01983]
secA (CIGN_0522): preprotein translocase subunit SecA [K03070; EC 7.4.2.8]
secE (CIGN_1196): preprotein translocase subunit SecE [K03073]
secF (CIGN_0532): preprotein translocase subunit SecF [K03074]
secG (CIGN_0092): preprotein translocase subunit SecG [K03075]
secY (CIGN_1562): preprotein translocase subunit SecY [K03076]
lepB (CIGN_0693): signal peptidase I [K03100; EC 3.4.21.89]
lspA (CIGN_0253): signal peptidase II [K03101; EC 3.4.23.36]
ffh (CIGN_1180): signal recognition particle subunit SRP54 [K03106; EC 3.6.5.4]
ftsY (CIGN_0672): fused signal recognition particle receptor [K03110]
CIGN_1476: sec-independent protein translocase protein TatA [K03116]
CIGN_1075: sec-independent protein translocase protein TatB [K03117]
tatC (CIGN_1076): sec-independent protein translocase protein TatC [K03118]
yajC (CIGN_0530): preprotein translocase subunit YajC [K03210]
oxaA (CIGN_0487): YidC/Oxa1 family membrane protein insertase [K03217]
